Sphingolipid metabolism - Aquipluma nitroreducens
KEGG pathway anf00600
Organism: Aquipluma nitroreducens (Prokaryotes > Bacteria > Bacteroidota > Aquipluma)
Derived from the reference map by orthology, which does not show that the pathway is active here.
Class: Metabolism > Lipid metabolism

## Reactions
  3-Dehydrosphinganine => Oxidized ceramide. 3-Dehydrosphinganine + Acyl-CoA <=> Oxidized ceramide + CoA (R13552, EC 2.3.1.-). Catalysed by bacterial ceramide synthase: AQPE_3108.
  Digalactosylceramide => Galactosylceramide. Digalactosylceramide + H2O <=> Galactosylceramide + D-Galactose (R04019, EC 3.2.1.22). Catalysed by alpha-galactosidase: AQPE_0837, AQPE_1314, AQPE_2596, AQPE_4511.
  Glucosylceramide => N-Acylsphingosine. Glucosylceramide + H2O <=> D-Glucose + N-Acylsphingosine (R01498, EC 3.2.1.45). Catalysed by glucosylceramidase: AQPE_1362, AQPE_3806.
  Lactosylceramide => Glucosylceramide. Lactosylceramide + H2O <=> Glucosylceramide + D-Galactose (R03355, EC 3.2.1.23). Catalysed by beta-galactosidase: AQPE_0221, AQPE_0913, AQPE_1074, AQPE_1273, AQPE_2023, AQPE_2609, AQPE_2811, AQPE_3837.
  Gangliotriaosylceramide-II3 sulfate => Lactosylceramide sulfate. Gangliotriaosylceramide-II3 sulfate + H2O <=> Lactosylceramide sulfate + N-Acetyl-D-galactosamine (R12963, EC 3.2.1.52). Catalysed by hexosaminidase: AQPE_1482, AQPE_2637.
  GM4 => Galactosylceramide. Galactosylceramide + N-Acetylneuraminate <=> GM4 + H2O (R04018, EC 3.2.1.18). Catalysed by sialidase-1: AQPE_4363.
  Globoside => alpha-D-Galactosyl-(1->4)-beta-D-galactosyl-(1->4)-beta-D-glucosyl-(1<->1)-ceramide. alpha-D-Galactosyl-(1->4)-beta-D-galactosyl-(1->4)-beta-D-glucosyl-(1<->1)-ceramide + N-Acetyl-D-galactosamine <=> Globoside + H2O (R04184, EC 3.2.1.52). Catalysed by hexosaminidase: AQPE_1482, AQPE_2637.
  alpha-D-Galactosyl-(1->4)-beta-D-galactosyl-(1->4)-beta-D-glucosyl-(1<->1)-ceramide => Lactosylceramide. alpha-D-Galactosyl-(1->4)-beta-D-galactosyl-(1->4)-beta-D-glucosyl-(1<->1)-ceramide + H2O <=> D-Galactose + Lactosylceramide (R03618, EC 3.2.1.22). Catalysed by alpha-galactosidase: AQPE_0837, AQPE_1314, AQPE_2596, AQPE_4511.
  N-Acetyl-D-galactosaminyl-(N-acetylneuraminyl)-D-galactosyl-D-glucosylceramide => GM3. N-Acetyl-D-galactosaminyl-(N-acetylneuraminyl)-D-galactosyl-D-glucosylceramide + H2O <=> GM3 + N-Acetyl-D-galactosamine (R04586, EC 3.2.1.52). Catalysed by hexosaminidase: AQPE_1482, AQPE_2637.
  GM3 => Lactosylceramide. Lactosylceramide + N-Acetylneuraminate <=> GM3 + H2O (R03491, EC 3.2.1.18). Catalysed by sialidase-1: AQPE_4363.
  GA2 => Lactosylceramide. GA2 + H2O <=> Lactosylceramide + N-Acetyl-D-galactosamine (R03492, EC 3.2.1.52). Catalysed by hexosaminidase: AQPE_1482, AQPE_2637.
  D-Glucosylsphingosine => Sphingosine. D-Glucosylsphingosine + H2O <=> D-Glucose + Sphingosine (R13178, EC 3.2.1.45). Catalysed by glucosylceramidase: AQPE_1362, AQPE_3806.
